# Pentose and glucuronate interconversions - Xiphophorus maculatus (southern platyfish)
KEGG pathway xma00040
Organism: Xiphophorus maculatus (southern platyfish) (Eukaryotes > Animals > Fishes > other Teleostei)
Genes are placed on KEGG's reference pathway by orthology. The organism may not use every step.
Class: Metabolism > Carbohydrate metabolism

Glucuronate pathway (uronate pathway) (module M00014, complete in this genome):
1) UDP-glucose <=> UDP-glucuronate. UDP-glucose + H2O + 2 NAD+ <=> UDP-glucuronate + 2 NADH + 2 H+ (R00286, EC 1.1.1.22). Catalysed by UDPglucose 6-dehydrogenase: ugdh (102236596).
2) UDP-glucuronate <=> beta-D-Glucuronoside. UDP-glucuronate + ROH <=> UDP + beta-D-Glucuronoside (R01383, EC 2.4.1.17). Catalysed by glucuronosyltransferase: 102217393, 102217646, ugt5g1 (102218139), 102219349, 102220859, 102221111, 102221376, 102223570, 102223826, 102224680, 102230510, 102232176, 102234833, 102235116, 106700291, 111610258.
3) beta-D-Glucuronoside => D-Glucuronate. H2O + beta-D-Glucuronoside <=> D-Glucuronate + Alcohol (R01478, EC 3.2.1.31). Catalysed by beta-glucuronidase: gusb (102236293); klotho: kl (102221491).
4) D-Glucuronate <=> L-Gulonate. L-Gulonate + NADP+ <=> D-Glucuronate + NADPH + H+ (R01481, EC 1.1.1.2). Catalysed by alcohol dehydrogenase (NADP+): akr1a1a (102234019), akr1a1b (102236025).
5) L-Gulonate <=> 3-Dehydro-L-gulonate. L-Gulonate + NAD+ <=> 3-Dehydro-L-gulonate + NADH + H+ (R02640, EC 1.1.1.45). Catalysed by L-gulonate 3-dehydrogenase: cryl1 (102230923).
6) 3-Dehydro-L-gulonate <=> L-Xylulose. Reaction R01905. No gene is listed for this step.
7) L-Xylulose <=> Xylitol. Xylitol + NADP+ <=> L-Xylulose + NADPH + H+ (R01904, EC 1.1.1.10). Catalysed by L-xylulose reductase: dcxr (102226350).
8) Xylitol <=> D-Xylulose. Xylitol + NAD+ <=> D-Xylulose + NADH + H+ (R01896, EC 1.1.1.14). Catalysed by L-iditol 2-dehydrogenase: sord (102236422).
9) D-Xylulose <=> D-Xylulose 5-phosphate. ATP + D-Xylulose <=> ADP + D-Xylulose 5-phosphate (R01639, EC 2.7.1.17). Catalysed by xylulokinase: xylb (102218140).

Further reactions:
- D-Glucose 1-phosphate => UDP-glucose. UTP + D-Glucose 1-phosphate <=> Diphosphate + UDP-glucose (R00289, EC 2.7.7.9). Catalysed by UTP--glucose-1-phosphate uridylyltransferase: ugp2b (102229508), 102234677.
- D-Glucuronate <=> D-Glucuronate 1-phosphate. ATP + D-Glucuronate <=> ADP + D-Glucuronate 1-phosphate (R01476, EC 2.7.1.43). Catalysed by glucuronokinase: gkup (102226546).
- Xylitol <=> D-Xylose. Xylitol + NADP+ <=> D-Xylose + NADPH + H+ (R01431, EC 1.1.1.21). Catalysed by aldehyde reductase: akr1b1.2 (102229660).
- D-Xylose => D-Xylonolactone. D-Xylose + NADP+ <=> D-Xylonolactone + NADPH + H+ (R01430, EC 1.1.1.179). Catalysed by dihydrodiol dehydrogenase / D-xylose 1-dehydrogenase (NADP): 102230657, 102231180, 102231435.
- D-Ribulose 5-phosphate <=> D-Xylulose 5-phosphate (R01529, EC 5.1.3.1). Catalysed by ribulose-phosphate 3-epimerase: rpe (102226478).
- D-Ribulose <=> D-Ribulose 5-phosphate. ATP + D-Ribulose <=> ADP + D-Ribulose 5-phosphate (R01526, EC 2.7.1.47). Catalysed by D-ribulokinase: fggy (102229791).
- L-Arabitol <=> L-Arabinose. L-Arabitol + NAD+ <=> L-Arabinose + NADH + H+ (R01758, EC 1.1.1.21). Catalysed by aldehyde reductase: akr1b1.2.
- L-Arabitol <=> L-Arabinose. L-Arabitol + NADP+ <=> L-Arabinose + NADPH + H+ (R01759, EC 1.1.1.21). Catalysed by aldehyde reductase: akr1b1.2.
- D-Ribitol 5-phosphate <=> CDP-ribitol. CTP + D-Ribitol 5-phosphate <=> Diphosphate + CDP-ribitol (R02921, EC 2.7.7.40). Catalysed by D-ribitol-5-phosphate cytidylyltransferase: crppa (102222855).

Modules complete in this genome:
- Glucuronate pathway (uronate pathway) (M00014)
